Pathway: Styrene degradation - Pseudomonas viridiflava
KEGG pathway pvd00643
Organism: Pseudomonas viridiflava (Prokaryotes > Bacteria > other Gammaproteobacteria > Pseudomonas)
The steps and any description are KEGG's general ones. This genome's genes are matched to them by orthology.
Only part of this genome's gene assignments is listed here.
Class: Metabolism > Xenobiotics biodegradation and metabolism

[Reactions]
* Homogentisate => 4-Maleylacetoacetate. Homogentisate + Oxygen <=> 4-Maleylacetoacetate (R02519, EC 1.13.11.5). Catalysed by homogentisate 1,2-dioxygenase: hmgA (CFBP1590__3431).
* 4-Maleylacetoacetate <=> 4-Fumarylacetoacetate (R03181, EC 5.2.1.2). Catalysed by maleylacetoacetate isomerase: maiA (CFBP1590__3434).
* 4-Fumarylacetoacetate => Fumarate + Acetoacetate. Acetoacetate + Fumarate <=> 4-Fumarylacetoacetate + H2O (R01364, EC 3.7.1.2). Catalysed by fumarylacetoacetase: fah (CFBP1590__3430).
* Acrylic acid => Propenoyl-CoA. Acetyl-CoA + Acrylic acid <=> Acetate + Propenoyl-CoA (R05509, EC 2.8.3.12). Catalysed by glutaconate CoA-transferase, subunit A: catI (CFBP1590__1261); glutaconate CoA-transferase, subunit B: catJ (CFBP1590__1262).
* Acrylamide => Acrylic acid. Acrylic acid + Ammonia <=> Acrylamide + H2O (R05551, EC 3.5.1.4). Catalysed by amidase: CFBP1590_0425, CFBP1590__1720, amdA (CFBP1590__2247), CFBP1590__2253, CFBP1590__3154.
* 2-Phenylacetamide => Phenylacetic acid. 2-Phenylacetamide + H2O <=> Phenylacetic acid + Ammonia (R02540, EC 3.5.1.4). Catalysed by amidase: CFBP1590_0425, CFBP1590__1720, amdA, CFBP1590__2253, CFBP1590__3154.
* Phenylacetonitrile => Phenylacetic acid. Phenylacetonitrile + 2 H2O <=> Phenylacetic acid + Ammonia (R07855, EC 3.5.5.1). Catalysed by nitrilase: CFBP1590__2893.
